# Arginine and proline metabolism - Athene noctua (little owl)
KEGG pathway anoc00330
Organism: Athene noctua (little owl) (Eukaryotes > Animals > Birds > Strigiformes)
Derived from the reference map by orthology, which does not show that the pathway is active here.
Only part of this genome's gene assignments is listed here.
Class: Metabolism > Amino acid metabolism

## Proline metabolism (module M00972, complete in this genome)
Step 1: L-Ornithine <=> L-Glutamate 5-semialdehyde. L-Ornithine + 2-Oxoglutarate <=> L-Glutamate 5-semialdehyde + L-Glutamate (R00667, EC 2.6.1.13). Catalysed by ornithine--oxo-acid transaminase: OAT (141961199).
Step 2: L-Glutamate 5-semialdehyde <=> (S)-1-Pyrroline-5-carboxylate. L-Glutamate 5-semialdehyde <=> (S)-1-Pyrroline-5-carboxylate + H2O (R03314). Non-enzymatic.
Step 3: (S)-1-Pyrroline-5-carboxylate <=> L-Proline. L-Proline + NAD+ <=> (S)-1-Pyrroline-5-carboxylate + NADH + H+ (R01248, EC 1.5.1.2). Catalysed by pyrroline-5-carboxylate reductase: PYCR1 (141967897). Alternatively: L-Proline + NADP+ <=> (S)-1-Pyrroline-5-carboxylate + NADPH + H+ (R01251, EC 1.5.1.2). Catalysed by pyrroline-5-carboxylate reductase: PYCR1.
Step 4: L-Proline => (S)-1-Pyrroline-5-carboxylate. L-Proline + Quinone <=> (S)-1-Pyrroline-5-carboxylate + Hydroquinone (R01253, EC 1.5.5.2). Catalysed by proline dehydrogenase: PRODH (141967221).

## Creatine pathway (module M00047, complete in this genome)
Step 1: L-Arginine <=> Guanidinoacetate. L-Arginine + Glycine <=> L-Ornithine + Guanidinoacetate (R00565, EC 2.1.4.1). Catalysed by glycine amidinotransferase: GATM (141965511).
Step 2: Guanidinoacetate => Creatine. S-Adenosyl-L-methionine + Guanidinoacetate <=> S-Adenosyl-L-homocysteine + Creatine (R01883, EC 2.1.1.2). Catalysed by guanidinoacetate N-methyltransferase: GAMT (141971015).
Step 3: Creatine => Phosphocreatine. ATP + Creatine <=> ADP + Phosphocreatine (R01881, EC 2.7.3.2). Catalysed by creatine kinase: CKB (141961646), CKMT1A (141965623), CKMT2 (141973916).
Step 4: Phosphocreatine => Creatinine. Phosphocreatine <=> Creatinine + Orthophosphate (R07420). Non-enzymatic.

## Proline biosynthesis, glutamate => proline (module M00015, complete in this genome)
Step 1: L-Glutamate => L-Glutamyl 5-phosphate. ATP + L-Glutamate <=> ADP + L-Glutamyl 5-phosphate (R00239, EC 2.7.2.11). Catalysed by delta-1-pyrroline-5-carboxylate synthetase: ALDH18A1 (141961229).
Step 2: L-Glutamyl 5-phosphate => L-Glutamate 5-semialdehyde. L-Glutamate 5-semialdehyde + Orthophosphate + NADP+ <=> L-Glutamyl 5-phosphate + NADPH + H+ (R03313, EC 1.2.1.41). Catalysed by delta-1-pyrroline-5-carboxylate synthetase: ALDH18A1.
Step 3: L-Glutamate 5-semialdehyde <=> (S)-1-Pyrroline-5-carboxylate. L-Glutamate 5-semialdehyde <=> (S)-1-Pyrroline-5-carboxylate + H2O (R03314). Non-enzymatic.
Step 4: (S)-1-Pyrroline-5-carboxylate <=> L-Proline. Reaction R01251 (PYCR1), as in step 3 of module M00972.

## Polyamine biosynthesis, arginine => ornithine => putrescine (module M00134, complete in this genome)
Step 1: L-Arginine => L-Ornithine. L-Arginine + H2O <=> L-Ornithine + Urea (R00551, EC 3.5.3.1). Catalysed by arginase: ARG2 (141962105).
Step 2: L-Ornithine => Putrescine. L-Ornithine <=> Putrescine + CO2 (R00670, EC 4.1.1.17). Catalysed by ornithine decarboxylase: ODC1 (141955938).

## GABA biosynthesis, eukaryotes, putrescine => GABA (module M00135, partly present)
Step 1: Putrescine => N-Acetylputrescine. Reaction R01156.
Step 2: N-Acetylputrescine => N4-Acetylaminobutanal. N-Acetylputrescine + H2O + Oxygen <=> N4-Acetylaminobutanal + Ammonia + Hydrogen peroxide (R04025, EC 1.4.3.4). Catalysed by monoamine oxidase: 141960113, MAOB (141971866).
Step 3: N4-Acetylaminobutanal => 4-Acetamidobutanoate. N4-Acetylaminobutanal + NAD+ + H2O <=> 4-Acetamidobutanoate + NADH + H+ (R05050, EC 1.2.1.3). Catalysed by aldehyde dehydrogenase (NAD+): ALDH2 (141967459), ALDH3A2 (141968516); aldehyde dehydrogenase family 9 member A1: ALDH9A1 (141960805); aldehyde dehydrogenase family 7 member A1: ALDH7A1 (141973186).
Step 4: 4-Acetamidobutanoate => 4-Aminobutanoate. Reaction R01987.

## Further reactions
  L-Arginine => Agmatine. L-Arginine <=> Agmatine + CO2 (R00566, EC 4.1.1.19). Catalysed by arginine decarboxylase: AZIN2 (141969920).
  S-Adenosyl-L-methionine => S-Adenosylmethioninamine. S-Adenosyl-L-methionine + H+ <=> S-Adenosylmethioninamine + CO2 (R00178, EC 4.1.1.50). Catalysed by S-adenosylmethionine decarboxylase: AMD1 (141956113).
  L-Arginine => N(omega)-Hydroxyarginine. L-Arginine + Oxygen + NADPH + H+ <=> N(omega)-Hydroxyarginine + NADP+ + H2O (R00558, EC 1.14.13.39). Catalysed by nitric-oxide synthase, brain: NOS1 (141967217); nitric-oxide synthase, inducible: NOS2 (141968410); nitric-oxide synthase, endothelial: NOS3 (141958162).
  N(omega)-Hydroxyarginine => Nitric oxide. NADPH + 2 N(omega)-Hydroxyarginine + 2 Oxygen + H+ <=> NADP+ + 2 Nitric oxide + 2 L-Citrulline + 2 H2O (R00111, EC 1.14.13.39). Catalysed by nitric-oxide synthase, brain: NOS1; nitric-oxide synthase, inducible: NOS2; nitric-oxide synthase, endothelial: NOS3.
  4-Aminobutanoate => 4-Guanidinobutanoate. L-Arginine + 4-Aminobutanoate <=> L-Ornithine + 4-Guanidinobutanoate (R01989, EC 2.1.4.1). Catalysed by glycine amidinotransferase: GATM.
  4-Aminobutanoate => Homocarnosine. Homocarnosine + H2O <=> 4-Aminobutanoate + L-Histidine (R01992, EC 3.4.13.18, 3.4.13.20). Catalysed by beta-Ala-His dipeptidase: CNDP1 (141956911); cytosolic nonspecific dipeptidase: CNDP2 (141956910).
  4-Aminobutyraldehyde => 4-Aminobutanoate. 4-Aminobutyraldehyde + NADP+ + H2O <=> 4-Aminobutanoate + NADPH + H+ (R01986, EC 1.2.1.3). Catalysed by aldehyde dehydrogenase (NAD+): ALDH2, ALDH3A2; aldehyde dehydrogenase family 9 member A1: ALDH9A1; aldehyde dehydrogenase family 7 member A1: ALDH7A1.
  4-Aminobutyraldehyde => 4-Aminobutanoate. 4-Aminobutyraldehyde + NAD+ + H2O <=> 4-Aminobutanoate + NADH + H+ (R02549, EC 1.2.1.3). Catalysed by aldehyde dehydrogenase (NAD+): ALDH2, ALDH3A2; aldehyde dehydrogenase family 9 member A1: ALDH9A1; aldehyde dehydrogenase family 7 member A1: ALDH7A1.
  S-Adenosylmethioninamine + Spermidine => Spermine. S-Adenosylmethioninamine + Spermidine <=> 5'-Methylthioadenosine + Spermine (R02869, EC 2.5.1.22). Catalysed by spermine synthase: SMS (141960452).
  L-Proline => Hydroxyproline. L-Proline + 2-Oxoglutarate + Oxygen <=> Hydroxyproline + Succinate + CO2 (R01252, EC 1.14.11.2). Catalysed by prolyl 4-hydroxylase: P4HA2 (141965049), P4HA1 (141969069).
  L-1-Pyrroline-3-hydroxy-5-carboxylate => Hydroxyproline. Hydroxyproline + NAD+ <=> L-1-Pyrroline-3-hydroxy-5-carboxylate + NADH + H+ (R03291, EC 1.5.1.2). Catalysed by pyrroline-5-carboxylate reductase: PYCR1.
  L-1-Pyrroline-3-hydroxy-5-carboxylate => Hydroxyproline. Hydroxyproline + NADP+ <=> L-1-Pyrroline-3-hydroxy-5-carboxylate + NADPH + H+ (R03293, EC 1.5.1.2). Catalysed by pyrroline-5-carboxylate reductase: PYCR1.
  L-erythro-4-Hydroxyglutamate => (4R)-4-Hydroxy-2-oxoglutarate. L-erythro-4-Hydroxyglutamate + 2-Oxoglutarate <=> (4R)-4-Hydroxy-2-oxoglutarate + L-Glutamate (R05052, EC 2.6.1.1). Catalysed by aspartate aminotransferase, mitochondrial: GOT2 (141963779).
  D-Proline => 1-Pyrroline-2-carboxylate. D-Proline + Oxygen <=> 1-Pyrroline-2-carboxylate + Hydrogen peroxide (R02894, EC 1.4.3.3). Catalysed by D-amino-acid oxidase: DAO (141967365).

## Modules complete in this genome
  Polyamine biosynthesis, arginine => ornithine => putrescine (M00134)
  Creatine pathway (M00047)
  Proline biosynthesis, glutamate => proline (M00015)
  Proline metabolism (M00972)
